A0A8I6AGW8
Organism: Rattus norvegicus (translated from human by orthology)
Evidence: text mining, prediction, high-throughput screens or automatic expansion of pathway diagrams; not curated as such by hand
Identifier: A0A8I6AGW8

Text-mined or predicted regulation:
1. Transcription factors without a cited paper, each regulates transcription of A0A8I6AGW8: A0A8I5ZMQ8, Foxa1, Gata2, Gata3, Mitf [PAZAR, DoRothEA confidence D]; A0A8I5ZPH2, A6HID6, Snapc4 [ReMap, DoRothEA confidence D]; Ets1 [ARACNe-GTEx, PAZAR, DoRothEA confidence D]